Primary bile acid biosynthesis in unclassified Lachnospiraceae (metagenomic species pangenome msp_1405)
Subsystem of Gut microbiome atlas model msp_1405, a genome-scale metabolic model of unclassified Lachnospiraceae (metagenomic species pangenome msp_1405). It holds 4 reactions.
The model file names no subsystems; reactions are grouped by the subsystem or pathway that their identifiers have in BiGG, VMH, KEGG or MetaCyc, so a group may be only a fragment of its pathway.

1. Taurocholate amidohydrolase (rxn02015), EC 3.5.1.24
   H2O + Taurocholate <-> Taurine + Cholate  (cytosol)

2. chenodeoxycholoyltaurine amidohydrolase (rxn02796), EC 3.5.1.24, 3.5.1.74
   H2O + Taurochenodeoxycholate <-> Taurine + Chenodiol  (cytosol)

3. Glycochenodeoxycholate amidohydrolase (rxn02795), EC 3.5.1.24
   H2O + Glycochenodeoxycholate <-> Glycine + Chenodiol  (cytosol)

4. Glycocholate amidohydrolase (rxn04068), EC 3.5.1.24
   H2O + Glycocholate <-> Glycine + Cholate  (cytosol)